Target: Zfp786
Organism: Rattus norvegicus (translated from human by orthology)
Evidence: text mining, prediction, high-throughput screens or automatic expansion of pathway diagrams; not curated as such by hand
Identifier: A6K0D1

Text-mined or predicted regulation:
- Transcription factors without a cited paper, each regulates transcription of Zfp786: A0A8I5ZMQ8 [ARACNe-GTEx, ENCODE-proximal, PAZAR, DoRothEA confidence D]; Egr1 [ENCODE-proximal, PAZAR, DoRothEA confidence D]; Ets1, Foxp1, Tfap2c, Zfp263 [PAZAR, DoRothEA confidence D]; Rad21 [ENCODE-proximal]